Pathway: Lipoic acid metabolism - Devosia algicola
KEGG pathway dag00785
Organism: Devosia algicola (Prokaryotes > Bacteria > Alphaproteobacteria > Devosia)
Derived from the reference map by orthology, which does not show that the pathway is active here.
Class: Metabolism > Metabolism of cofactors and vitamins

[Glycine cleavage system (module M00621, complete in this genome)]
1. Glycine + Lipoylprotein <=> [Protein]-S8-aminomethyldihydrolipoyllysine + CO2 (R03425, EC 1.4.4.2). Catalysed by glycine cleavage system P protein (glycine dehydrogenase) subunit 1: gcvPA (PSQ19_18330); glycine cleavage system P protein (glycine dehydrogenase) subunit 2: gcvPB (PSQ19_18335).
2. [Protein]-S8-aminomethyldihydrolipoyllysine + Tetrahydrofolate <=> Dihydrolipoylprotein + 5,10-Methylenetetrahydrofolate + Ammonia (R04125, EC 2.1.2.10). Catalysed by glycine cleavage system T protein (aminomethyltransferase): gcvT (PSQ19_18320).
3. Dihydrolipoylprotein <=> Lipoylprotein. Dihydrolipoylprotein + NAD+ <=> Lipoylprotein + NADH + H+ (R03815, EC 1.8.1.4). Catalysed by dihydrolipoyl dehydrogenase: lpdA (PSQ19_12940).
4. From the substrate of step 2: Glycine + Tetrahydrofolate => Ammonia + 5,10-Methylenetetrahydrofolate. Glycine + Tetrahydrofolate + NAD+ <=> 5,10-Methylenetetrahydrofolate + Ammonia + CO2 + NADH + H+ (R01221, EC 1.4.1.27). Catalysed by glycine cleavage system P protein (glycine dehydrogenase) subunit 1: gcvPA; glycine cleavage system P protein (glycine dehydrogenase) subunit 2: gcvPB; dihydrolipoyl dehydrogenase: lpdA; glycine cleavage system T protein (aminomethyltransferase): gcvT.

[Lipoic acid biosynthesis, plants and bacteria, octanoyl-ACP => dihydrolipoyl-E2/H (module M00881, partly present)]
1. Octanoyl-[acp] => [Lipoyl-carrier protein E2]-N6-octanoyl-L-lysine. Octanoyl-[acp] + Lipoyl-carrier protein E2 <=> [Lipoyl-carrier protein E2]-N6-octanoyl-L-lysine + Acyl-carrier protein (R12427, EC 2.3.1.181). Catalysed by lipoyl(octanoyl) transferase: lipB (PSQ19_03125).
2. [Lipoyl-carrier protein E2]-N6-octanoyl-L-lysine => Enzyme N6-(dihydrolipoyl)lysine. Reaction R12423. No gene is listed for this step.
3. From the substrate of step 1: Octanoyl-[acp] => [Glycine cleavage system H]-N6-octanoyl-L-lysine. Octanoyl-[acp] + Glycine cleavage system H <=> [Glycine cleavage system H]-N6-octanoyl-L-lysine + Acyl-carrier protein (R12428, EC 2.3.1.181). Catalysed by lipoyl(octanoyl) transferase: lipB.
4. [Glycine cleavage system H]-N6-octanoyl-L-lysine => Dihydrolipoylprotein. Reaction R12424. No gene is listed for this step.

[Further reactions]
- Pyruvate + Thiamin diphosphate => 2-(alpha-Hydroxyethyl)thiamine diphosphate. Pyruvate + Thiamin diphosphate <=> 2-(alpha-Hydroxyethyl)thiamine diphosphate + CO2 (R00014, EC 1.2.4.1). Catalysed by pyruvate dehydrogenase E1 component subunit alpha: pdhA (PSQ19_04075).
- 2-(alpha-Hydroxyethyl)thiamine diphosphate + Enzyme N6-(lipoyl)lysine <=> [Dihydrolipoyllysine-residue acetyltransferase] S-acetyldihydrolipoyllysine + Thiamin diphosphate (R03270, EC 1.2.4.1). Catalysed by pyruvate dehydrogenase E1 component subunit alpha: pdhA.
- Enzyme N6-(dihydrolipoyl)lysine <=> Enzyme N6-(lipoyl)lysine. Enzyme N6-(dihydrolipoyl)lysine + NAD+ <=> Enzyme N6-(lipoyl)lysine + NADH + H+ (R07618, EC 1.8.1.4). Catalysed by dihydrolipoyl dehydrogenase: lpdA.
- 2-Oxoglutarate + Thiamin diphosphate => 3-Carboxy-1-hydroxypropyl-ThPP. 2-Oxoglutarate + Thiamin diphosphate <=> 3-Carboxy-1-hydroxypropyl-ThPP + CO2 (R00621, EC 1.2.4.2). Catalysed by 2-oxoglutarate dehydrogenase E1 component: PSQ19_12960.
- 3-Carboxy-1-hydroxypropyl-ThPP + Enzyme N6-(lipoyl)lysine <=> [Dihydrolipoyllysine-residue succinyltransferase] S-succinyldihydrolipoyllysine + Thiamin diphosphate (R03316, EC 1.2.4.2). Catalysed by 2-oxoglutarate dehydrogenase E1 component: PSQ19_12960.

[Modules complete in this genome]
- Glycine cleavage system (M00621)
